Pathway: Protein export - Roseomonas gilardii
KEGG pathway rgi03060
Organism: Roseomonas gilardii (Prokaryotes > Bacteria > Alphaproteobacteria > Roseomonas)
Derived from the reference map by orthology, which does not show that the pathway is active here.
Class: Genetic Information Processing > Folding, sorting and degradation

## Genes
- RGI145_13665: preprotein translocase subunit SecY [K03076]
- RGI145_13845: preprotein translocase subunit SecE [K03073]
- RGI145_09035: preprotein translocase subunit SecG [K03075]
- RGI145_10620: protein-export membrane protein SecD [K03072]
- RGI145_10625: protein-export membrane protein SecF [K03074]
- RGI145_08655: preprotein translocase subunit YajC [K03210]
- RGI145_07080: membrane protein insertase YidC [K03217]
- RGI145_12510: preprotein translocase subunit SecA [K03070; EC 7.4.2.8]
- RGI145_18395: protein-export chaperone SecB [K03071]
- RGI145_07625: signal recognition particle protein [K03106; EC 3.6.5.4]
- ffs (RGI145_00715): signal recognition particle sRNA small type [K01983]
- RGI145_17985: signal recognition particle-docking protein FtsY [K03110]
- RGI145_08330: twin arginine-targeting protein translocase TatB [K03117]
- RGI145_08335: twin arginine-targeting protein translocase TatC [K03118]
- RGI145_08870: signal peptidase I [K03100; EC 3.4.21.89]
- RGI145_09530: signal peptidase II [K03101; EC 3.4.23.36]
- RGI145_11920: signal peptidase II [K03101; EC 3.4.23.36]
